Gluconeogenesis in Calditerrivibrio nitroreducens DSM 19672

Class: Carbohydrate biosynthesis. Proteins placed by automatic annotation (unreviewed entries).

Member: fructose-bisphosphatase (EC 3.1.3.11). Genes: fbp (Calni_1385, E4TJU7)
  beta-D-fructose 1,6-bisphosphate + H2O = beta-D-fructose 6-phosphate + phosphate [RHEA:11064]
Member: glucose-6-phosphate isomerase (EC 5.3.1.9). Genes: pgi (Calni_1448, E4TK80)
  alpha-D-glucose 6-phosphate = beta-D-fructose 6-phosphate [RHEA:11816]
Member: triose-phosphate isomerase (EC 5.3.1.1). Genes: tpiA (Calni_1303, E4TJE4)
  D-glyceraldehyde 3-phosphate = dihydroxyacetone phosphate [RHEA:18585]
Member: phosphoenolpyruvate carboxykinase (ATP) (EC 4.1.1.49). Genes: pckA (Calni_0829, E4TGY0)
  oxaloacetate + ATP = phosphoenolpyruvate + ADP + CO2 [RHEA:18617]
